L-lysine biosynthesis via AAA pathway in Aspergillus ibericus CBS 121593

Class: Amino-acid biosynthesis. Proteins placed by automatic annotation (unreviewed entries).

Sub-pathway: L-alpha-aminoadipate from 2-oxoglutarate
Step 1 of 5: homocitrate synthase (EC 2.3.3.14). Genes: BO80DRAFT_375106 (A0A395H8K2)
  acetyl-CoA + 2-oxoglutarate + H2O = (2R)-homocitrate + CoA + H(+) [RHEA:12929]
Step 3 of 5: homoaconitate hydratase (EC 4.2.1.36). Genes: BO80DRAFT_497021 (A0A395GMA6)
  (2R,3S)-homoisocitrate = cis-homoaconitate + H2O [RHEA:15485]

Sub-pathway: L-lysine from L-alpha-aminoadipate (fungal route)
Step 1 of 3: L-aminoadipate-semialdehyde dehydrogenase (EC 1.2.1.31); L-2-aminoadipate reductase (EC 1.2.1.95). Genes: BO80DRAFT_389337 (A0A395GQR2)
  (S)-2-amino-6-oxohexanoate + NAD(+) + H2O = L-2-aminoadipate + NADH + 2 H(+) [RHEA:12308]
  (S)-2-amino-6-oxohexanoate + NADP(+) + H2O = L-2-aminoadipate + NADPH + 2 H(+) [RHEA:12304]
  (S)-2-amino-6-oxohexanoate + AMP + diphosphate + NADP(+) = L-2-aminoadipate + NADPH + ATP + H(+) [RHEA:46936]
Step 3 of 3: saccharopine dehydrogenase (NAD(+), L-lysine-forming) (EC 1.5.1.7). Genes: BO80DRAFT_405528 (A0A395H2S8)
  L-saccharopine + NAD(+) + H2O = L-lysine + 2-oxoglutarate + NADH + H(+) [RHEA:12440]
